Pathway: Cationic antimicrobial peptide (CAMP) resistance - Lactobacillus amylolyticus
KEGG pathway lamy01503
Organism: Lactobacillus amylolyticus (Prokaryotes > Bacteria > Bacilli > Lactobacillus)
The steps and any description are KEGG's general ones. This genome's genes are matched to them by orthology.
Class: Human Diseases > Drug resistance: antimicrobial

Interactions and regulation (reference wiring, genes placed by orthology):
- B1745_06910 [dltD] binds B1745_06920 [dltB].
- B1745_06915 [dltC] binds D-Alanine.

Genes:
- B1745_00505: serine protease [K04771; EC 3.4.21.107]
- B1745_06925: D-alanine--poly(phosphoribitol) ligase subunit 1 [K03367; EC 6.1.1.13]
- B1745_06920: D-alanyl-lipoteichoic acid biosynthesis protein DltB [K03739]
- B1745_06915: D-alanine--poly(phosphoribitol) ligase subunit 2 [K14188; EC 6.1.1.13]
- B1745_06910: D-alanyl-lipoteichoic acid biosynthesis protein DltD [K03740]
